# Cell cycle organisation > organelle division > plastid division > FtsZ ring placement > assembly regulator (PARC6)

Organism: Ceratophyllum demersum
Source: MapMan bin assignment (PLAZA 5.0)

Genes assigned to this bin (1):
- CDE04G2352

Identifier: 13.6.1.2.6
Parent bin: Cell cycle organisation > organelle division > plastid division > FtsZ ring placement
